IMP biosynthesis via de novo pathway in Melaminivora alkalimesophila

Class: Purine metabolism. Proteins placed by automatic annotation (unreviewed entries).

Sub-pathway: IMP from 5-formamido-1-(5-phospho-D-ribosyl)imidazole-4-carboxamide
Step 1 of 1: IMP cyclohydrolase (EC 3.5.4.10); phosphoribosylaminoimidazolecarboxamide formyltransferase (EC 2.1.2.3). Genes: purH (DFR36_102264, A0A317RD96)
  IMP + H2O = 5-formamido-1-(5-phospho-D-ribosyl)imidazole-4-carboxamide [RHEA:18445]
  (6R)-10-formyltetrahydrofolate + 5-amino-1-(5-phospho-beta-D-ribosyl)imidazole-4-carboxamide = 5-formamido-1-(5-phospho-D-ribosyl)imidazole-4-carboxamide + (6S)-5,6,7,8-tetrahydrofolate [RHEA:22192]

Sub-pathway: N(1)-(5-phospho-D-ribosyl)glycinamide from 5-phospho-alpha-D-ribose 1-diphosphate
Step 1 of 2: amidophosphoribosyltransferase (EC 2.4.2.14). Genes: purF (DFR36_101506, A0A317RHR3)
  5-phospho-beta-D-ribosylamine + L-glutamate + diphosphate = 5-phospho-alpha-D-ribose 1-diphosphate + L-glutamine + H2O [RHEA:14905]
Step 2 of 2: phosphoribosylamine--glycine ligase (EC 6.3.4.13). Genes: purD (DFR36_104137, A0A317RBC7)
  5-phospho-beta-D-ribosylamine + glycine + ATP = N(1)-(5-phospho-beta-D-ribosyl)glycinamide + ADP + phosphate + H(+) [RHEA:17453]

Sub-pathway: N(2)-formyl-N(1)-(5-phospho-D-ribosyl)glycinamide from N(1)-(5-phospho-D-ribosyl)glycinamide (10-formyl THF route)
Step 1 of 1: phosphoribosylglycinamide formyltransferase 1 (EC 2.1.2.2). Genes: purN (DFR36_10269, A0A317RCQ8)
  N(1)-(5-phospho-beta-D-ribosyl)glycinamide + (6R)-10-formyltetrahydrofolate = N(2)-formyl-N(1)-(5-phospho-beta-D-ribosyl)glycinamide + (6S)-5,6,7,8-tetrahydrofolate + H(+) [RHEA:15053]

Sub-pathway: 5-amino-1-(5-phospho-D-ribosyl)imidazole from N(2)-formyl-N(1)-(5-phospho-D-ribosyl)glycinamide
Step 1 of 2: phosphoribosylformylglycinamidine synthase (EC 6.3.5.3). Genes: purL (DFR36_104171, A0A317RBY3)
  N(2)-formyl-N(1)-(5-phospho-beta-D-ribosyl)glycinamide + L-glutamine + ATP + H2O = 2-formamido-N(1)-(5-O-phospho-beta-D-ribosyl)acetamidine + L-glutamate + ADP + phosphate + H(+) [RHEA:17129]
Step 2 of 2: phosphoribosylformylglycinamidine cyclo-ligase (EC 6.3.3.1). Genes: purM (DFR36_105101, A0A317RAF1)
  2-formamido-N(1)-(5-O-phospho-beta-D-ribosyl)acetamidine + ATP = 5-amino-1-(5-phospho-beta-D-ribosyl)imidazole + ADP + phosphate + H(+) [RHEA:23032]

Sub-pathway: 5-amino-1-(5-phospho-D-ribosyl)imidazole-4-carboxylate from 5-amino-1-(5-phospho-D-ribosyl)imidazole (N5-CAIR route)
Step 1 of 2: 5-(carboxyamino)imidazole ribonucleotide synthase (EC 6.3.4.18). Genes: purK (DFR36_10322, A0A317RBP4)
  5-amino-1-(5-phospho-beta-D-ribosyl)imidazole + hydrogencarbonate + ATP = 5-carboxyamino-1-(5-phospho-D-ribosyl)imidazole + ADP + phosphate + 2 H(+) [RHEA:19317]
Step 2 of 2: 5-(carboxyamino)imidazole ribonucleotide mutase (EC 5.4.99.18). Genes: purE (DFR36_10321, A0A317RE03)
  5-carboxyamino-1-(5-phospho-D-ribosyl)imidazole + H(+) = 5-amino-1-(5-phospho-D-ribosyl)imidazole-4-carboxylate [RHEA:13193]

Sub-pathway: 5-amino-1-(5-phospho-D-ribosyl)imidazole-4-carboxamide from 5-amino-1-(5-phospho-D-ribosyl)imidazole-4-carboxylate
Step 1 of 2: phosphoribosylaminoimidazolesuccinocarboxamide synthase (EC 6.3.2.6). Genes: purC (DFR36_10318, A0A317RCE1)
  5-amino-1-(5-phospho-D-ribosyl)imidazole-4-carboxylate + L-aspartate + ATP = (2S)-2-[5-amino-1-(5-phospho-beta-D-ribosyl)imidazole-4-carboxamido]succinate + ADP + phosphate + 2 H(+) [RHEA:22628]
Step 2 of 2: adenylosuccinate lyase (EC 4.3.2.2). Genes: DFR36_101197 (A0A317RFY8)
  (2S)-2-[5-amino-1-(5-phospho-beta-D-ribosyl)imidazole-4-carboxamido]succinate = 5-amino-1-(5-phospho-beta-D-ribosyl)imidazole-4-carboxamide + fumarate [RHEA:23920]
  N(6)-(1,2-dicarboxyethyl)-AMP = fumarate + AMP [RHEA:16853]

Sub-pathway: formate from 10-formyl-5,6,7,8-tetrahydrofolate
Step 1 of 1: formyltetrahydrofolate deformylase (EC 3.5.1.10). Genes: purU (DFR36_10855, A0A317R8G0)
  (6R)-10-formyltetrahydrofolate + H2O = (6S)-5,6,7,8-tetrahydrofolate + formate + H(+) [RHEA:19833]
